A KEGG organism pathway
Organism: Marinithermus hydrothermalis (Prokaryotes > Bacteria > Deinococcota > Marinithermus)
The steps and any description are KEGG's general ones. This genome's genes are matched to them by orthology.

## Reactions
Propenoyl-CoA <=> 3-Hydroxypropionyl-CoA. 3-Hydroxypropionyl-CoA <=> Propenoyl-CoA + H2O (R03045, EC 4.2.1.17). Catalysed by enoyl-CoA hydratase: Marky_1278.
beta-Alanine <=> 3-Oxopropanoate. beta-Alanine + 2-Oxoglutarate <=> 3-Oxopropanoate + L-Glutamate (R00908, EC 2.6.1.19). Catalysed by 4-aminobutyrate aminotransferase: Marky_1080.
beta-Alanine => Pantothenate. ATP + (R)-Pantoate + beta-Alanine <=> AMP + Diphosphate + Pantothenate (R02473, EC 6.3.2.1). Catalysed by pantoate--beta-alanine ligase: Marky_0235.
L-Aspartate => beta-Alanine. L-Aspartate <=> beta-Alanine + CO2 (R00489, EC 4.1.1.11). Catalysed by aspartate 1-decarboxylase: Marky_1339.

This pathway is beta-Alanine metabolism - Marinithermus hydrothermalis.
KEGG pathway mhd00410
Class: Metabolism > Metabolism of other amino acids
